Pathway: Nucleotide excision repair - Postia placenta
KEGG pathway ppl03420
Organism: Postia placenta (Eukaryotes > Fungi > Basidiomycetes > Agaricomycetes)
Projected from a reference pathway through KEGG orthologs, so not all of it need apply to this organism.
Only part of this genome's gene assignments is listed here.
Class: Genetic Information Processing > Replication and repair

[Genes]
- POSPLDRAFT_24358: predicted protein [K02202; EC 2.7.11.22, 2.7.11.23]
- POSPLDRAFT_94476: predicted protein [K02328]
- POSPLDRAFT_42439: predicted protein [K03008]
- POSPLDRAFT_41213: predicted protein [K03011]
- POSPLDRAFT_29615: predicted protein [K10754]
- POSPLDRAFT_88211: predicted protein [K10755]
- POSPLDRAFT_40870: predicted protein [K10756]
